Organism: Davidia involucrata
Source: MapMan bin assignment (PLAZA 5.0)

Genes assigned to this bin (2):
- Dinv04127
- Dinv04131

MapMan bin: Phytohormone action > auxin > biosynthesis > indole-3-acetamide (IAM) pathway > indole-3-acetamide hydrolase
Identifier: 11.2.1.2.1
Parent bin: Phytohormone action > auxin > biosynthesis > indole-3-acetamide (IAM) pathway
